Organism: Streptomyces sviceus ATCC 29083. Proteins placed by automatic annotation (unreviewed entries).

Sub-pathway: glycine from L-serine
Step 1 of 1: glycine hydroxymethyltransferase (EC 2.1.2.1). Genes: glyA (SSEG_00581, B5HME6), glyA (SSEG_00699, B5HMR4), glyA (SSEG_03355, B5HVC0), glyA (SSEG_09284, B5HWA9)
  (6R)-5,10-methylene-5,6,7,8-tetrahydrofolate + glycine + H2O = (6S)-5,6,7,8-tetrahydrofolate + L-serine [RHEA:15481]

Pathway: glycine biosynthesis (amino-acid biosynthesis) in Streptomyces sviceus ATCC 29083.
